Mucin type O-glycan biosynthesis - Seriola lalandi dorsalis (Yellowtail amberjack)
KEGG pathway slal00512
Organism: Seriola lalandi dorsalis (Yellowtail amberjack) (Eukaryotes > Animals > Fishes > other Teleostei)
Projected from a reference pathway through KEGG orthologs, so not all of it need apply to this organism.
Class: Metabolism > Glycan biosynthesis and metabolism

O-glycan biosynthesis, mucin type core (module M00056, partly present)
1. [Protein]-L-serine + UDP-N-acetyl-D-galactosamine => Tn antigen. UDP-N-acetyl-D-galactosamine + [Protein]-L-serine <=> UDP + Tn antigen (R05907, EC 2.4.1.41). Catalysed by polypeptide N-acetylgalactosaminyltransferase: galnt11 (111644877), galnt9 (111644893), galnt16 (111646813), galnt7 (111647603), galnt13 (111651253), galnt5 (111651263), galnt1 (111652773), galnt3 (111654507), galnt10 (111655084), galnt18b (111658342), 111658760, galnt4 (111659247), galnt12 (111659249), 111659998, galnt17 (111662202), 111665462, 111666084, 111666085, galnt2 (111668848), galnt15 (111670099), galnt6 (111670584), 111671538.
2. Tn antigen => Thomsen-Friedenreich antigen. UDP-D-galactose + Tn antigen <=> UDP + Thomsen-Friedenreich antigen (R05908, EC 2.4.1.122). Catalysed by glycoprotein-N-acetylgalactosamine 3-beta-galactosyltransferase: c1galt1lb (111667825), c1galt1a (111668780), c1galt1la (111668905); C1GALT1-specific chaperone 1: c1galt1c1 (111648273).
3. Thomsen-Friedenreich antigen => (Gal)1 (GalNAc)1 (GlcNAc)1 (Ser/Thr)1. UDP-N-acetyl-D-glucosamine + Thomsen-Friedenreich antigen <=> UDP + G00025 (R05912, EC 2.4.1.102). Catalysed by beta-1,3-galactosyl-O-glycosyl-glycoprotein beta-1,6-N-acetylglucosaminyltransferase: gcnt1 (111652911); N-acetylglucosaminyltransferase 3, mucin type: gcnt3 (111666914); beta-1,6-N-acetylglucosaminyltransferase 4: gcnt4 (111647904), 111666779.
4. From the product of step 1: Tn antigen => (GalNAc)1 (GlcNAc)1 (Ser/Thr)1. Reaction R05909. No gene is listed for this step.
5. (GalNAc)1 (GlcNAc)1 (Ser/Thr)1 => (GalNAc)1 (GlcNAc)2 (Ser/Thr)1. UDP-N-acetyl-D-glucosamine + G00028 <=> UDP + G00029 (R05915, EC 2.4.1.148). Catalysed by N-acetylglucosaminyltransferase 3, mucin type: gcnt3.
6. From the product of step 1: Tn antigen => (GalNAc)1 (GlcNAc)1 (Ser/Thr)1. UDP-N-acetyl-D-glucosamine + Tn antigen <=> UDP + G00031 (R05910, EC 2.4.1.102). Catalysed by beta-1,3-galactosyl-O-glycosyl-glycoprotein beta-1,6-N-acetylglucosaminyltransferase: gcnt1.

Further reactions
Tn antigen => Sialyl-Tn antigen. CMP-N-acetylneuraminate + Tn antigen <=> CMP + Sialyl-Tn antigen (R05911, EC 2.4.3.3). Catalysed by alpha-N-acetylgalactosaminide alpha-2,6-sialyltransferase (sialyltransferase 7A): st6galnac1 (111673497).
Thomsen-Friedenreich antigen => Sialyl T antigen. CMP-N-acetylneuraminate + Thomsen-Friedenreich antigen <=> CMP + Sialyl T antigen (R05913, EC 2.4.3.4). Catalysed by beta-galactoside alpha-2,3-sialyltransferase (sialyltransferase 4A): 111671475; beta-galactoside alpha-2,3-sialyltransferase (sialyltransferase 4B): st3gal2 (111651585).
Sialyl T antigen => (Gal)1 (GalNAc)1 (Neu5Ac)2 (Ser/Thr)1. CMP-N-acetylneuraminate + Sialyl T antigen <=> CMP + G00027 (R05914, EC 2.4.3.3, 2.4.3.7). Catalysed by N-acetylgalactosaminide alpha-2,6-sialyltransferase (sialyltransferase 7C): st6galnac3 (111668378); N-acetylgalactosaminide alpha-2,6-sialyltransferase (sialyltransferase 7D): st6galnac4 (111668031); alpha-N-acetylgalactosaminide alpha-2,6-sialyltransferase (sialyltransferase 7A): st6galnac1; alpha-N-acetylgalactosaminide alpha-2,6-sialyltransferase (sialyltransferase 7B): st6galnac2 (111655373), st6galnac (111664312).
Thomsen-Friedenreich antigen => (Gal)1 (GalNAc)1 (Neu5Ac)1 (Ser/Thr)1. CMP-N-acetylneuraminate + Thomsen-Friedenreich antigen <=> CMP + G10794 (R12704, EC 2.4.3.3). Catalysed by alpha-N-acetylgalactosaminide alpha-2,6-sialyltransferase (sialyltransferase 7A): st6galnac1; alpha-N-acetylgalactosaminide alpha-2,6-sialyltransferase (sialyltransferase 7B): st6galnac2, st6galnac.
Thomsen-Friedenreich antigen => (Gal)1 (GalNAc)1 (GlcNAc)1 (Ser/Thr)1. UDP-N-acetyl-D-glucosamine + Thomsen-Friedenreich antigen <=> UDP + G13153 (R12705). Catalysed by beta-1,3-N-acetylglucosaminyltransferase 3: b3gnt3 (111669970), 111670022.
(GalNAc)1 (GlcNAc)1 (Ser/Thr)1 => (Gal)1 (GalNAc)1 (GlcNAc)1 (Ser/Thr)1. UDP-D-galactose + G00031 <=> UDP + G00032 (R07628, EC 2.4.1.-). Catalysed by beta-1,4-galactosyltransferase 5: b4galt5 (111668978).
